L-lysine biosynthesis via DAP pathway in Bifidobacterium castoris

Class: Amino-acid biosynthesis. Proteins placed by automatic annotation (unreviewed entries).

Sub-pathway: (S)-tetrahydrodipicolinate from L-aspartate
Step 1 of 4: aspartate kinase (EC 2.7.2.4). Genes: D2E22_0730 (A0A430F8Z5)
  L-aspartate + ATP = 4-phospho-L-aspartate + ADP [RHEA:23776]
Step 2 of 4: aspartate-semialdehyde dehydrogenase (EC 1.2.1.11). Genes: asd (D2E22_0732, A0A430F902)
  L-aspartate 4-semialdehyde + phosphate + NADP(+) = 4-phospho-L-aspartate + NADPH + H(+) [RHEA:24284]
Step 3 of 4: 4-hydroxy-tetrahydrodipicolinate synthase (EC 4.3.3.7). Genes: dapA (D2E22_1364, A0A430F706)
  L-aspartate 4-semialdehyde + pyruvate = (2S,4S)-4-hydroxy-2,3,4,5-tetrahydrodipicolinate + H2O + H(+) [RHEA:34171]
Step 4 of 4: 4-hydroxy-tetrahydrodipicolinate reductase (EC 1.17.1.8). Genes: dapB (D2E22_1365, A0A430F5Y2)
  (S)-2,3,4,5-tetrahydrodipicolinate + NAD(+) + H2O = (2S,4S)-4-hydroxy-2,3,4,5-tetrahydrodipicolinate + NADH + H(+) [RHEA:35323]
  (S)-2,3,4,5-tetrahydrodipicolinate + NADP(+) + H2O = (2S,4S)-4-hydroxy-2,3,4,5-tetrahydrodipicolinate + NADPH + H(+) [RHEA:35331]

Sub-pathway: LL-2,6-diaminopimelate from (S)-tetrahydrodipicolinate (succinylase route)
Step 1 of 3: 2,3,4,5-tetrahydropyridine-2,6-dicarboxylate N-succinyltransferase (EC 2.3.1.117). Genes: dapD (D2E22_1564, A0A430F661)
  (S)-2,3,4,5-tetrahydrodipicolinate + succinyl-CoA + H2O = (S)-2-succinylamino-6-oxoheptanedioate + CoA [RHEA:17325]

Sub-pathway: DL-2,6-diaminopimelate from LL-2,6-diaminopimelate
Step 1 of 1: diaminopimelate epimerase (EC 5.1.1.7). Genes: dapF (D2E22_1122, A0A430F6B8)
  (2S,6S)-2,6-diaminopimelate = meso-2,6-diaminopimelate [RHEA:15393]

Sub-pathway: L-lysine from DL-2,6-diaminopimelate
Step 1 of 1: diaminopimelate decarboxylase (EC 4.1.1.20). Genes: lysA (D2E22_1743, A0A430F4X5)
  meso-2,6-diaminopimelate + H(+) = L-lysine + CO2 [RHEA:15101]
